# Protein modification > phosphorylation > CAMK protein kinase superfamily > SNF1-related SnRK1 kinase complex > regulatory subunit gamma

Organism: Trochodendron aralioides
Source: MapMan bin assignment (PLAZA 5.0)

Genes assigned to this bin (2):
- TAR371G0100
- TAR374G0301

Identifier: 18.4.5.1.3
Parent bin: Protein modification > phosphorylation > CAMK protein kinase superfamily > SNF1-related SnRK1 kinase complex
